One subsystem of EMBL GEMs Agrococcus lahaulensis DSM 17612, a genome-scale metabolic model of Agrococcus lahaulensis DSM 17612: 3 reactions and 1 gene.
The model file names no subsystems; reactions are grouped by the subsystem or pathway that their identifiers have in BiGG, VMH, KEGG or MetaCyc, so a group may be only a fragment of its pathway.

- ATP + 9 CoA + 8 FAD + 8 H2O + 8 NAD+ + Octadecanoate (n-C18:0) → 9 Acetyl-CoA + AMP + 8 FADH2 + 8 H+ + 8 NADH + Diphosphate in the cytosol. Fatty acid oxidation (octadecanoate), no gene assigned.
- Decanoate (n-C10:0) + 3 H+ + Malonyl-CoA + 2 NADPH → CO2 + CoA + Dodecanoate (n-C12:0) + H2O + 2 NADP+ in the cytosol. Fatty acid synthase  n C120 (EC 2.3.1.85), no gene assigned.
- Dodecanoate (n-C12:0) + 3 H+ + Malonyl-CoA + 2 NADPH → CO2 + CoA + H2O + 2 NADP+ + Tetradecanoate (n-C14:0) in the cytosol. Fatty acid synthase  n C140 (EC 2.3.1.85), encoded by WP_035254137.1.

Subsystem: Fatty Acid Metabolism